MapMan bin: Protein modification > glycosylation > N-linked glycosylation > complex N-glycan maturation > class-I glucosidase I
Species: Quercus lobata
Database: MapMan bin assignment (PLAZA 5.0)
Identifier: 18.1.1.6.1
Parent bin: Protein modification > glycosylation > N-linked glycosylation > complex N-glycan maturation

Genes assigned to this bin (1):
- LOC115982239 (mannosyl-oligosaccharide glucosidase GCS1-like)
